# Lysosome - Cloacibacterium normanense
KEGG pathway cnr04142
Organism: Cloacibacterium normanense (Prokaryotes > Bacteria > Bacteroidota > Cloacibacterium)
Projected from a reference pathway through KEGG orthologs, so not all of it need apply to this organism.
Only part of this genome's gene assignments is listed here.
Class: Cellular Processes > Transport and catabolism

Lysosomes are membrane-delimited organelles in animal cells serving as the cell's main digestive compartment to which all sorts of macromolecules are delivered for degradation. They contain more than 40 hydrolases in an acidic environment (pH of about 5). After synthesis in the ER, lysosomal enzymes are decorated with mannose-6-phosphate residues, which are recognized by mannose-6-phosphate receptors in the trans-Golgi network. They are packaged into clathrin-coated vesicles and are transported to late endosomes. Substances for digestion are acquired by the lysosomes via a series of processes including endocytosis, phagocytosis, and autophagy.

Genes:
- EB819_11620: glucosylceramidase [K01201; EC 3.2.1.45]
- EB819_01975: glycosylasparaginase [K01444; EC 3.5.1.26]
- gldJ (EB819_02725): formylglycine-generating enzyme [K13444; EC 1.8.3.7]
